Organism: Miscanthus sinensis
Source: MapMan bin assignment (PLAZA 5.0)

Genes assigned to this bin (2):
- Misin18G109400
- Misin19G107100

MapMan bin: Protein modification > glycosylation > N-linked glycosylation > complex N-glycan maturation > class-II alpha-mannosidase II
Identifier: 18.1.1.6.4
Parent bin: Protein modification > glycosylation > N-linked glycosylation > complex N-glycan maturation
